Lipids in Magnetospirillum caucaseum SO 1
Subsystem of EMBL GEMs Magnetospirillum caucaseum SO 1, a genome-scale metabolic model of Magnetospirillum caucaseum SO 1. It holds 5 reactions and 2 genes.
The model file names no subsystems; reactions are grouped by the subsystem or pathway that their identifiers have in BiGG, VMH, KEGG or MetaCyc, so a group may be only a fragment of its pathway.

1. Acetyl CoA C acyltransferase  decanoyl CoA (ACACT5r_1), EC 2.3.1.16
   Acetyl-CoA + Decanoyl CoA ⇌ 3-Oxododecanoyl-CoA + CoA  (cytosol)

2. Acetyl CoA C acyltransferase  dodecanoyl CoA (ACACT6r_1)
   Acetyl-CoA + Dodecanoyl CoA n C120CoA ⇌ 3-Oxotetradecanoyl-CoA + CoA  (cytosol)

3. Acyl CoA dehydrogenase  2 methylbutnoyl CoA (ACOAD20), EC 1.3.99.2
   O2 + 2 2-Methylbutanoyl-CoA → 2 H2O + 2 Trans-2-Methylbut-2-enoyl-CoA  (cytosol)
   Genes: WP_008613385.1

4. Acyl CoA dehydrogenase  decanoyl CoA (ACOAD4_1), EC 1.1.1, 1.3.99.3
   NAD+ + Decanoyl CoA ⇌ Trans-Dec-2-enoyl-CoA + H+ + NADH  (cytosol)
   Genes: WP_008613385.1 or WP_008619313.1

5. Acyl CoA dehydrogenase  dodecanoyl CoA (ACOAD5_1)
   NAD+ + Dodecanoyl CoA n C120CoA ⇌ H+ + NADH + Trans Dodec 2 enoyl CoA  (cytosol)
   Genes: WP_008613385.1 or WP_008619313.1